A KEGG organism pathway
Organism: Intestinimonas butyriciproducens (Prokaryotes > Bacteria > Clostridia > Intestinimonas)
Projected from a reference pathway through KEGG orthologs, so not all of it need apply to this organism.

Reaction sequence 1:
(1) L-Glutamate => N-Acetyl-L-glutamate. Acetyl-CoA + L-Glutamate <=> CoA + N-Acetyl-L-glutamate (R00259, EC 2.3.1.1). Catalysed by glutamate N-acetyltransferase / amino-acid N-acetyltransferase: IB211_02069c.
(2) N-Acetyl-L-glutamate => N-Acetyl-L-glutamate 5-phosphate. ATP + N-Acetyl-L-glutamate <=> ADP + N-Acetyl-L-glutamate 5-phosphate (R02649, EC 2.7.2.8). Catalysed by acetylglutamate kinase: IB211_02067c.
(3) N-Acetyl-L-glutamate 5-phosphate => N-Acetyl-L-glutamate 5-semialdehyde. N-Acetyl-L-glutamate 5-semialdehyde + Orthophosphate + NADP+ <=> N-Acetyl-L-glutamate 5-phosphate + NADPH + H+ (R03443, EC 1.2.1.38). Catalysed by N-acetyl-gamma-glutamyl-phosphate reductase: IB211_02070c.
(4) N-Acetyl-L-glutamate 5-semialdehyde => N-Acetylornithine. N-Acetylornithine + 2-Oxoglutarate <=> N-Acetyl-L-glutamate 5-semialdehyde + L-Glutamate (R02283, EC 2.6.1.11). Catalysed by acetylornithine/N-succinyldiaminopimelate aminotransferase: IB211_02066c.
(5) N-Acetylornithine <=> L-Ornithine. N-Acetylornithine + L-Glutamate <=> L-Ornithine + N-Acetyl-L-glutamate (R02282, EC 2.3.1.35). Catalysed by glutamate N-acetyltransferase / amino-acid N-acetyltransferase: IB211_02069c.

Reaction sequence 2:
(1) Carbamoyl phosphate + L-Ornithine => L-Citrulline. Carbamoyl phosphate + L-Ornithine <=> Orthophosphate + L-Citrulline (R01398, EC 2.1.3.3). Catalysed by ornithine carbamoyltransferase: IB211_02065c.
(2) L-Citrulline + L-Aspartate => N-(L-Arginino)succinate. ATP + L-Citrulline + L-Aspartate <=> AMP + Diphosphate + N-(L-Arginino)succinate (R01954, EC 6.3.4.5). Catalysed by argininosuccinate synthase: IB211_02072c.
(3) N-(L-Arginino)succinate => L-Arginine + Fumarate. N-(L-Arginino)succinate <=> Fumarate + L-Arginine (R01086, EC 4.3.2.1). Catalysed by argininosuccinate lyase: IB211_02071c.

Reaction sequence 3 (genes listed for only part of it):
(1) Ammonia => L-Glutamine. ATP + L-Glutamate + Ammonia <=> ADP + Orthophosphate + L-Glutamine (R00253, EC 6.3.1.2). Catalysed by glutamine synthetase: IB211_01422.
(2) L-Glutamine => Carbamoyl phosphate. 2 ATP + L-Glutamine + HCO3- + H2O <=> 2 ADP + Orthophosphate + L-Glutamate + Carbamoyl phosphate (R00575, EC 6.3.5.5). Catalysed by carbamoyl-phosphate synthase large subunit: IB211_01841c; carbamoyl-phosphate synthase small subunit: IB211_01842c.
(3) Carbamoyl phosphate => L-Citrulline. Reaction R01398 (IB211_02065c), as in step 1 of reaction sequence 2.
(4) L-Citrulline => N-(L-Arginino)succinate. Reaction R01954 (IB211_02072c), as in step 2 of reaction sequence 2.
(5) N-(L-Arginino)succinate => L-Arginine. Reaction R01086 (IB211_02071c), as in step 3 of reaction sequence 2.
(6) L-Arginine => CO2 + Ammonia. Reaction R13308. No gene is listed for this step.

Further reactions:
Ammonia <=> Carbamoyl phosphate. ATP + Ammonia + HCO3- <=> ADP + Carbamoyl phosphate + H2O (R00150, EC 2.7.2.2). Catalysed by carbamate kinase: IB211_03344c, IB211_02860c.
L-Glutamate <=> Ammonia. L-Glutamate + NADP+ + H2O <=> 2-Oxoglutarate + Ammonia + NADPH + H+ (R00248, EC 1.4.1.4). Catalysed by glutamate dehydrogenase (NADP+): IB211_01051c.
L-Glutamine => Ammonia. L-Glutamine + H2O <=> L-Glutamate + Ammonia (R00256, EC 6.3.5.5). Catalysed by carbamoyl-phosphate synthase large subunit: IB211_01841c; carbamoyl-phosphate synthase small subunit: IB211_01842c.
2-Oxoglutarate => L-Glutamate. L-Aspartate + 2-Oxoglutarate <=> Oxaloacetate + L-Glutamate (R00355, EC 2.6.1.1). Catalysed by aspartate aminotransferase: IB211_01815c; aspartate aminotransferase: IB211_02514.

Name of this pathway: Arginine biosynthesis - Intestinimonas butyriciproducens
KEGG pathway ibu00220
Class: Metabolism > Amino acid metabolism

Modules complete in this genome:
Ornithine biosynthesis, glutamate => ornithine (M00028)
Arginine biosynthesis, ornithine => arginine (M00844)
